Pathway: Propanoate metabolism - Candidatus Methanoliparum sp. LAM-1
KEGG pathway melu00640
Organism: Candidatus Methanoliparum sp. LAM-1 (Prokaryotes > Archaea > Methanobacteriota > Methanoliparum)
The steps and any description are KEGG's general ones. This genome's genes are matched to them by orthology.
Class: Metabolism > Carbohydrate metabolism

Reactions:
- (R)-Methylmalonyl-CoA <=> Succinyl-CoA (R00833, EC 5.4.99.2). Catalysed by methylmalonyl-CoA mutase, N-terminal domain: MTLP_08960, MTLP_01370; methylmalonyl-CoA mutase, C-terminal domain: MTLP_08970, MTLP_01360.
- Propanoate <=> Propanoyl-CoA. ATP + Propanoate + CoA <=> ADP + Orthophosphate + Propanoyl-CoA (R00920, EC 6.2.1.13). Catalysed by acetate---CoA ligase (ADP-forming) subunit alpha: MTLP_05590, MTLP_04170; acetate---CoA ligase (ADP-forming) subunit beta: MTLP_09860; acetate---CoA ligase (ADP-forming): MTLP_07890, MTLP_12410, MTLP_13010.
- Propanoyl-CoA => 2-Oxobutanoate. 2 Oxidized ferredoxin + 2-Oxobutanoate + CoA <=> 2 Reduced ferredoxin + Propanoyl-CoA + CO2 + 2 H+ (R01199, EC 1.2.7.1). Catalysed by pyruvate ferredoxin oxidoreductase alpha subunit: porA (MTLP_04530); pyruvate ferredoxin oxidoreductase beta subunit: porB (MTLP_04520); pyruvate ferredoxin oxidoreductase delta subunit: porC_1 (MTLP_04540); pyruvate ferredoxin oxidoreductase gamma subunit: porC_2 (MTLP_04550).
